Organism: Phocaeicola massiliensis B84634 = Timone 84634 = DSM 17679 = JCM 13223. Proteins placed by automatic annotation (unreviewed entries).

Sub-pathway: UDP-alpha-D-glucuronate from UDP-alpha-D-glucose
Step 1 of 1: UDP-glucose 6-dehydrogenase (EC 1.1.1.22). Genes: HMPREF1534_00978 (U6RNI6)
  UDP-alpha-D-glucose + 2 NAD(+) + H2O = UDP-alpha-D-glucuronate + 2 NADH + 3 H(+) [RHEA:23596]

Pathway: UDP-alpha-D-glucuronate biosynthesis (nucleotide-sugar biosynthesis) in Phocaeicola massiliensis B84634 = Timone 84634 = DSM 17679 = JCM 13223.
